Organism: Salipiger thiooxidans. Proteins placed by automatic annotation (unreviewed entries).

Sub-pathway: GMP from guanine
Step 1 of 1: hypoxanthine phosphoribosyltransferase (EC 2.4.2.8); xanthine phosphoribosyltransferase (EC 2.4.2.22). Genes: gpt (SAMN04488105_111182, A0A1G7HVG0)
  IMP + diphosphate = hypoxanthine + 5-phospho-alpha-D-ribose 1-diphosphate [RHEA:17973]
  GMP + diphosphate = guanine + 5-phospho-alpha-D-ribose 1-diphosphate [RHEA:25424]
  XMP + diphosphate = xanthine + 5-phospho-alpha-D-ribose 1-diphosphate [RHEA:10800]

Pathway: GMP biosynthesis via salvage pathway (purine metabolism) in Salipiger thiooxidans.
